L-valine degradation in Corynebacterium argentoratense DSM 44202

Class: Amino-acid degradation. Proteins placed by automatic annotation (unreviewed entries).

Member: 3-hydroxyisobutyrate dehydrogenase (EC 1.1.1.31). Genes: CARG_00215 (U3GS71)
  3-hydroxy-2-methylpropanoate + NAD(+) = 2-methyl-3-oxopropanoate + NADH + H(+) [RHEA:17681]
